MapMan bin: Protein homeostasis > ubiquitin-proteasome system > N-degron pathways > Pro/N-degron pathway > GID ubiquitination complex > component GID9
Species: Glycine max
Database: MapMan bin assignment (PLAZA 5.0)
Identifier: 19.2.1.3.1.9
Parent bin: Protein homeostasis > ubiquitin-proteasome system > N-degron pathways > Pro/N-degron pathway > GID ubiquitination complex

Genes assigned to this bin (2):
- LOC100779522 (protein MAEA homolog)
- LOC100805248 (uncharacterized LOC100805248)
